Organism: Phenylobacterium kunshanense. Proteins placed by automatic annotation (unreviewed entries).

Sub-pathway: L-homocysteine from S-adenosyl-L-homocysteine
Step 1 of 1: adenosylhomocysteinase (EC 3.13.2.1). Genes: ahcY (DJ019_05565, A0A328BLS9)
  S-adenosyl-L-homocysteine + H2O = L-homocysteine + adenosine [RHEA:21708]

Pathway: L-homocysteine biosynthesis (amino-acid biosynthesis) in Phenylobacterium kunshanense.
